Organism: Oryza sativa Japonica Group
Source: MapMan bin assignment (MapMan store resource 541)

Genes assigned to this bin (1):
- LOC9271345 (mediator of RNA polymerase II transcription subunit 30)

MapMan bin: RNA biosynthesis > RNA polymerase II-dependent transcription > transcription co-activation > MEDIATOR complex > head module > component MED30
Identifier: 15.3.4.4.1.10
Parent bin: RNA biosynthesis > RNA polymerase II-dependent transcription > transcription co-activation > MEDIATOR complex > head module
